Selenocysteinyl-tRNA(Sec) biosynthesis in Gordonia effusa NBRC 100432

Class: Aminoacyl-tRNA biosynthesis. Proteins placed by automatic annotation (unreviewed entries).

Sub-pathway: L-seryl-tRNA(Sec) from L-serine and tRNA(Sec)
Step 1 of 1: serine--tRNA ligase (EC 6.1.1.11). Genes: serS (GOEFS_015_00470, H0QVH3)
  tRNA(Sec) + L-serine + ATP = L-seryl-tRNA(Sec) + AMP + diphosphate + H(+) [RHEA:42580]
  tRNA(Ser) + L-serine + ATP = L-seryl-tRNA(Ser) + AMP + diphosphate + H(+) [RHEA:12292]
